Path2Models BMID000000142071: Phenylalanine metabolism
Organism: Cyanobacterium stanieri (strain ATCC 29140 / PCC 7202)
7 reactions and 5 genes.
The model assigns no subsystems; reactions are grouped by the KEGG pathway of their KEGG reaction, so a group may be only a fragment of its pathway. Arrows are two-way because the pipeline did not curate directions.

1. L-Phenylalanine:2-oxoglutarate aminotransferase (MNXR32168_i), EC 2.6.1.1, 2.6.1.24, 2.6.1.42, 2.6.1.5, 2.6.1.57, 2.6.1.58, 2.6.1.60, 2.6.1.7, 2.6.1.9
   2-oxoglutarate + L-phenylalanine <-> keto-phenylpyruvate + L-glutamate  (intracellular)
   Genes: Cyast_0382 or Cyast_2053

2. L-phenylalanine:NAD+ oxidoreductase (deaminating) (MNXR7121_i), EC 1.4.1.20, 1.4.1.9
   H2O + NAD(+) + L-phenylalanine <-> H(+) + NADH(2-) + NH4(+) + keto-phenylpyruvate  (intracellular)
   Genes: Cyast_0382 or Cyast_2053

3. acetaldehyde:NAD+ oxidoreductase (CoA-acetylating) (MNXR353_i), EC 1.2.1.10
   H(+) + NADH(2-) + acetyl-CoA(4-) <-> CoA + acetaldehyde + NAD(+)  (intracellular)
   Genes: Cyast_0899

4. 2-phenylacetamide amidohydrolase (MNXR706_i), EC 3.5.1.4
   H(+) + H2O + 2-phenylacetamide <-> H(+) + NH4(+) + phenylacetate  (intracellular)
   Genes: Cyast_1496

5. L-Phenylalanine:oxygen oxidoreductase (deaminating) (MNXR10200_i), EC 1.4.3.2
   H2O + dioxygen + L-phenylalanine <-> NH4(+) + keto-phenylpyruvate + hydrogen peroxide  (intracellular)
   Genes: Cyast_0382 or Cyast_2053

6. L-phenylalanine:pyruvate aminotransferase (MNXR8072_i), EC 2.6.1.58
   pyruvate + L-phenylalanine <-> keto-phenylpyruvate + L-alanine zwitterion  (intracellular)
   Genes: Cyast_0382 or Cyast_2053

7. L-Phenylalanine:oxygen 2-oxidoreductase (decarboxylating) (MNXR59176_i), EC 1.11.1.21, 1.11.1.7
   dioxygen + L-phenylalanine <-> CO(2) + 2-phenylacetamide  (intracellular)
   Genes: Cyast_0957